A KEGG organism pathway
Organism: Panicum virgatum (switchgrass) (Eukaryotes > Plants > Monocots > Grass family)
Projected from a reference pathway through KEGG orthologs, so not all of it need apply to this organism.

Reactions
* Crotonoyl-CoA => (S)-3-Hydroxybutanoyl-CoA. (S)-3-Hydroxybutanoyl-CoA <=> Crotonoyl-CoA + H2O (R03026, EC 4.2.1.17). Catalysed by enoyl-CoA hydratase: 120687554, 120652596.
* Acetoacetyl-CoA => Acetyl-CoA. 2 Acetyl-CoA <=> CoA + Acetoacetyl-CoA (R00238, EC 2.3.1.9). Catalysed by acetyl-CoA C-acetyltransferase: 120706239, 120677008, 120663769, 120696895.
* L-Lysine => N6-(L-1,3-Dicarboxypropyl)-L-lysine. N6-(L-1,3-Dicarboxypropyl)-L-lysine + NADP+ + H2O <=> L-Lysine + 2-Oxoglutarate + NADPH + H+ (R00716, EC 1.5.1.8). Catalysed by alpha-aminoadipic semialdehyde synthase: 120657403, 120644250.
* N6-(L-1,3-Dicarboxypropyl)-L-lysine <=> L-2-Aminoadipate 6-semialdehyde. N6-(L-1,3-Dicarboxypropyl)-L-lysine + NAD+ + H2O <=> L-Glutamate + L-2-Aminoadipate 6-semialdehyde + NADH + H+ (R02313, EC 1.5.1.9). Catalysed by alpha-aminoadipic semialdehyde synthase: 120657403, 120644250.
* L-2-Aminoadipate 6-semialdehyde => L-2-Aminoadipate. L-2-Aminoadipate 6-semialdehyde + NAD+ + H2O <=> L-2-Aminoadipate + NADH + H+ (R03102, EC 1.2.1.31). Catalysed by aldehyde dehydrogenase family 7 member A1: 120660777, 120679927.
* L-2-Aminoadipate 6-semialdehyde => L-2-Aminoadipate. L-2-Aminoadipate 6-semialdehyde + NADP+ + H2O <=> L-2-Aminoadipate + NADPH + H+ (R03103, EC 1.2.1.31). Catalysed by aldehyde dehydrogenase family 7 member A1: 120660777, 120679927.
* [Dihydrolipoyllysine-residue succinyltransferase] S-glutaryldihydrolipoyllysine => Glutaryl-CoA. Glutaryl-CoA + Enzyme N6-(dihydrolipoyl)lysine <=> CoA + [Dihydrolipoyllysine-residue succinyltransferase] S-glutaryldihydrolipoyllysine (R02571, EC 2.3.1.61). Catalysed by 2-oxoglutarate dehydrogenase E2 component (dihydrolipoamide succinyltransferase): 120640774, 120682221.
* Enzyme N6-(dihydrolipoyl)lysine => Enzyme N6-(lipoyl)lysine. Enzyme N6-(dihydrolipoyl)lysine + NAD+ <=> Enzyme N6-(lipoyl)lysine + NADH + H+ (R07618, EC 1.8.1.4). Catalysed by dihydrolipoyl dehydrogenase: 120673181, 120674237, 120706801, 120706830, 120697498, 120697513, 120667258, 120667284.
* L-Pipecolate => (S)-2,3,4,5-Tetrahydropyridine-2-carboxylate. L-Pipecolate + Oxygen <=> (S)-2,3,4,5-Tetrahydropyridine-2-carboxylate + Hydrogen peroxide (R02204, EC 1.5.3.7). Catalysed by sarcosine oxidase / L-pipecolate oxidase: 120661131, 120706745, 120676633, 120695742, 120710571.
* Protein lysine => Protein N6-methyl-L-lysine. Protein lysine + S-Adenosyl-L-methionine <=> Protein N6-methyl-L-lysine + S-Adenosyl-L-homocysteine (R03875, EC 2.1.1.354, 2.1.1.355, 2.1.1.356, 2.1.1.357, 2.1.1.368, 2.1.1.369, 2.1.1.60). Catalysed by [histone H3]-lysine9 N-trimethyltransferase SUV39H: 120678325; [histone H3]-lysine9 N-trimethyltransferase EHMT: 120669983, 120641474, 120659885, 120660470, 120675206, 120677551, 120709139, 120683361, 120713147, 120698859; [histone H3]-lysine4/36 N-trimethyltransferase SMYD: 120688344, 120650056; [histone H3]-lysine27 N-trimethyltransferase EZH2: 120670018, 120702724, 120690547, 120652612; [histone H3]-lysine36 N-dimethyltransferase SETMAR: 120674082, 120708198; calmodulin-lysine N-methyltransferase: 120646682, 120691034; [histone H3]-lysine4 N-trimethyltransferase ATXR3: 120678662, 120711594; [histone H3]-lysine9 N-dimethyltransferase: 120673696, 120659759, 120708421, 120665095, 120667181, 120698296; [histone H3]-lysine27 N-methyltransferase: 120673839, 120645463, 120706092, 120709343, 120654492.
* Protein N6-methyl-L-lysine => Protein N6,N6-dimethyl-L-lysine. S-Adenosyl-L-methionine + Protein N6-methyl-L-lysine <=> S-Adenosyl-L-homocysteine + Protein N6,N6-dimethyl-L-lysine (R04866, EC 2.1.1.354, 2.1.1.355, 2.1.1.356, 2.1.1.357, 2.1.1.368, 2.1.1.60). Catalysed by [histone H3]-lysine9 N-trimethyltransferase SUV39H: 120678325; [histone H3]-lysine9 N-trimethyltransferase EHMT: 120669983, 120641474, 120659885, 120660470, 120675206, 120677551, 120709139, 120683361, 120713147, 120698859; [histone H3]-lysine4/36 N-trimethyltransferase SMYD: 120688344, 120650056; [histone H3]-lysine27 N-trimethyltransferase EZH2: 120670018, 120702724, 120690547, 120652612; [histone H3]-lysine36 N-dimethyltransferase SETMAR: 120674082, 120708198; calmodulin-lysine N-methyltransferase: 120646682, 120691034; [histone H3]-lysine4 N-trimethyltransferase ATXR3: 120678662, 120711594; [histone H3]-lysine9 N-dimethyltransferase: 120673696, 120659759, 120708421, 120665095, 120667181, 120698296.
* Protein N6,N6-dimethyl-L-lysine => Protein N6,N6,N6-trimethyl-L-lysine. S-Adenosyl-L-methionine + Protein N6,N6-dimethyl-L-lysine <=> S-Adenosyl-L-homocysteine + Protein N6,N6,N6-trimethyl-L-lysine (R04867, EC 2.1.1.354, 2.1.1.355, 2.1.1.356, 2.1.1.60). Catalysed by [histone H3]-lysine9 N-trimethyltransferase SUV39H: 120678325; [histone H3]-lysine9 N-trimethyltransferase EHMT: 120669983, 120641474, 120659885, 120660470, 120675206, 120677551, 120709139, 120683361, 120713147, 120698859; [histone H3]-lysine4/36 N-trimethyltransferase SMYD: 120688344, 120650056; [histone H3]-lysine27 N-trimethyltransferase EZH2: 120670018, 120702724, 120690547, 120652612; calmodulin-lysine N-methyltransferase: 120646682, 120691034; [histone H3]-lysine4 N-trimethyltransferase ATXR3: 120678662, 120711594.
* 4-Trimethylammoniobutanal => 4-Trimethylammoniobutanoate. 4-Trimethylammoniobutanal + NAD+ + H2O <=> 4-Trimethylammoniobutanoate + NADH + H+ (R03283, EC 1.2.1.3). Catalysed by aldehyde dehydrogenase (NAD+): 120640655, 120685688, 120641383, 120656625, 120657119, 120703420, 120643849, 120696860, 120710971, 120682871, 120669652; aldehyde dehydrogenase family 7 member A1: 120660777, 120679927.

Compounds on the reference map, across all species
Acetyl-CoA; 2-Oxoglutarate; Glycine; Succinate; L-Lysine; Thiamin diphosphate; Butanoyl-CoA; Acetoacetate; 2-Oxoadipate; Acetoacetyl-CoA; L-Pipecolate; 5-Aminopentanoate; N6-(L-1,3-Dicarboxypropyl)-L-lysine; (S)-2,3,4,5-Tetrahydropyridine-2-carboxylate; Carnitine; Glutarate; Glutaryl-CoA; D-Lysine; Crotonoyl-CoA; L-2-Aminoadipate; 5-Aminopentanamide; (R)-2-Hydroxyglutarate; (3S)-3,6-Diaminohexanoate; (S)-3-Hydroxybutanoyl-CoA; 4-Trimethylammoniobutanal; 4-Trimethylammoniobutanoate; (3S,5S)-3,5-Diaminohexanoate; Procollagen 5-hydroxy-L-lysine; (3S)-3-Hydroxy-N6,N6,N6-trimethyl-L-lysine; Cadaverine; Protein lysine; N6-Acetyl-L-lysine; 5-Acetamidopentanoate; (S)-2-Hydroxyglutarate; 6-Amino-2-oxohexanoate; 5-Oxopentanoate; 5-Phosphooxy-L-lysine; (S)-5-Amino-3-oxohexanoic acid; N6,N6,N6-Trimethyl-L-lysine; D-Lysopine; L-2-Aminoadipate 6-semialdehyde; Delta1-Piperideine-2-carboxylate; 5-(D-Galactosyloxy)-L-lysine-procollagen; (2R,5S)-2,5-Diaminohexanoate; L-3-Aminobutyryl-CoA; Protein N6-methyl-L-lysine; Protein N6,N6-dimethyl-L-lysine; Protein N6,N6,N6-trimethyl-L-lysine; 6-Acetamido-2-oxohexanoate; 2-Amino-5-oxohexanoate; [Dihydrolipoyllysine-residue succinyltransferase] S-glutaryldihydrolipoyllysine; 5-Aminopentanal; Enzyme N6-(lipoyl)lysine; Enzyme N6-(dihydrolipoyl)lysine; L-Hydroxylysine; 4-Carboxy-1-hydroxybutyryl-ThPP

This pathway is Lysine degradation - Panicum virgatum (switchgrass).
KEGG pathway pvir00310
Class: Metabolism > Amino acid metabolism

Related pathways
* Citrate cycle (TCA cycle); Lysine biosynthesis; Biotin metabolism
